UDP-alpha-D-glucuronate biosynthesis in Flagellimonas lutimaris

Class: Nucleotide-sugar biosynthesis. Proteins placed by automatic annotation (unreviewed entries).

Sub-pathway: UDP-alpha-D-glucuronate from UDP-alpha-D-glucose
Step 1 of 1: UDP-glucose 6-dehydrogenase (EC 1.1.1.22). Genes: D2V08_15720 (A0A3A1N3P7)
  UDP-alpha-D-glucose + 2 NAD(+) + H2O = UDP-alpha-D-glucuronate + 2 NADH + 3 H(+) [RHEA:23596]
